Primary bile acid biosynthesis - Spermophilus citellus (European ground squirrel)
KEGG pathway scil00120
Organism: Spermophilus citellus (European ground squirrel)
Projected from a reference pathway through KEGG orthologs, so not all of it need apply to this organism.
Only part of this genome's gene assignments is listed here.
Class: Metabolism > Lipid metabolism

Bile acids are steroid carboxylic acids derived from cholesterol in vertebrates. The primary bile acids, cholic acid and chenodeoxycholic acid, are synthesized in the liver and conjugated with taurine or glycine before secretion via bile into the intestine. The conversion from cholesterol to cholic and chenodeoxycholic acids involves four steps: 1) the initiation of synthesis by 7alpha-hydroxylation of sterol precursors, 2) further modifications to the ring structures, 3) side-chain oxidation and shortening (cleavage) by three carbons, and 4) conjugation of the bile acid with taurine or glycine.

## Reactions
Cholesterol => 7alpha-Hydroxycholesterol. Cholesterol + Oxygen + [Reduced NADPH---hemoprotein reductase] <=> 7alpha-Hydroxycholesterol + [Oxidized NADPH---hemoprotein reductase] + H2O (R01463, EC 1.14.14.23). Catalysed by cholesterol 7alpha-monooxygenase: CYP7A1 (308633460).
7alpha-Hydroxycholest-4-en-3-one => 4-Cholesten-7alpha,12alpha-diol-3-one. 7alpha-Hydroxycholest-4-en-3-one + [Reduced NADPH---hemoprotein reductase] + Oxygen <=> 4-Cholesten-7alpha,12alpha-diol-3-one + [Oxidized NADPH---hemoprotein reductase] + H2O (R04826, EC 1.14.14.139). Catalysed by sterol 12-alpha-hydroxylase: CYP8B1 (308644098).
(25R)-3alpha,7alpha,12alpha-Trihydroxy-5beta-cholestan-26-oyl-CoA <=> (25S)-3alpha,7alpha,12alpha-Trihydroxy-5beta-cholestan-26-oyl-CoA (R08734, EC 5.1.99.4). Catalysed by alpha-methylacyl-CoA racemase: AMACR (308651631).
3alpha,7alpha,12alpha-Trihydroxy-5beta-24-oxocholestanoyl-CoA => Choloyl-CoA. Propanoyl-CoA + Choloyl-CoA <=> CoA + 3alpha,7alpha,12alpha-Trihydroxy-5beta-24-oxocholestanoyl-CoA (R03719, EC 2.3.1.176). Catalysed by sterol carrier protein 2: SCP2 (308655742).
(25R)-3alpha,7alpha-Dihydroxy-5beta-cholestanoyl-CoA <=> (25S)-3alpha,7alpha-Dihydroxy-5beta-cholestanoyl-CoA (R08739, EC 5.1.99.4). Catalysed by alpha-methylacyl-CoA racemase: AMACR.
3alpha,7alpha-Dihydroxy-5beta-24-oxocholestanoyl-CoA => Chenodeoxycholoyl-CoA. Propanoyl-CoA + Chenodeoxycholoyl-CoA <=> CoA + 3alpha,7alpha-Dihydroxy-5beta-24-oxocholestanoyl-CoA (R04811, EC 2.3.1.176). Catalysed by sterol carrier protein 2: SCP2.
Cholesterol => 25-Hydroxycholesterol. Cholesterol + Reduced acceptor + Oxygen <=> 25-Hydroxycholesterol + Acceptor + H2O (R07218, EC 1.14.99.38). Catalysed by cholesterol 25-hydroxylase: CH25H (308633945).
Cholest-5-ene-3beta,26-diol => 7alpha,27-Dihydroxycholesterol. Cholest-5-ene-3beta,26-diol + [Reduced NADPH---hemoprotein reductase] + Oxygen <=> 7alpha,27-Dihydroxycholesterol + [Oxidized NADPH---hemoprotein reductase] + H2O (R07372, EC 1.14.14.23). Catalysed by cholesterol 7alpha-monooxygenase: CYP7A1.
3alpha,7alpha-Dihydroxy-5beta-cholestane => 3alpha,7alpha,12alpha-Trihydroxy-5beta-cholestane. 3alpha,7alpha-Dihydroxy-5beta-cholestane + [Reduced NADPH---hemoprotein reductase] + Oxygen <=> 3alpha,7alpha,12alpha-Trihydroxy-5beta-cholestane + [Oxidized NADPH---hemoprotein reductase] + H2O (R07204, EC 1.14.14.139). Catalysed by sterol 12-alpha-hydroxylase: CYP8B1.

## Modules complete in this genome
beta-Oxidation, peroxisome, tri/dihydroxycholestanoyl-CoA => choloyl/chenodeoxycholoyl-CoA (M00862)
